AGORA2 Holdemania massiliensis AP2: Beta-alanine metabolism
Organism: Holdemania massiliensis AP2
3 reactions and 1 gene.
Reactions are grouped by the subsystem they have in other AGORA2 strains.

1. Aminobutyraldehyde Dehydrogenase (ABUTD), EC 1.2.1.-, 1.2.1.19, 1.2.1.3
   4-Aminobutanal + Water + Nicotinamide adenine dinucleotide => 4-Aminobutanoate + 2 proton + Nicotinamide adenine dinucleotide - reduced  (cytoplasm)
   Genes: BN162_RS15010
   Rhea 19108; KEGG R02549; MetaNetX MNXR95191

2. 4-Aminobutyraldehyde:nad[c]+ oxidoreductase (ABUTR), EC 1.2.1.3
   4-Aminobutanal + Water + Nicotinamide adenine dinucleotide phosphate <=> 4-Aminobutanoate + 2 proton + Nicotinamide adenine dinucleotide phosphate - reduced  (cytoplasm)
   Genes: BN162_RS15010
   MetaNetX MNXR14923

3. Beta-Aminopropion Aldehyde:NAD+ Oxidoreductase (BAMPPALDOX)
   beta-Aminopropion aldehyde + Water + Nicotinamide adenine dinucleotide => beta-alanine + 2 proton + Nicotinamide adenine dinucleotide - reduced  (cytoplasm)
   Genes: BN162_RS15010
   MetaNetX MNXR95891